One subsystem of EMBL GEMs Mycobacterium sinense JDM601, a genome-scale metabolic model of Mycobacterium sinense JDM601: 9 reactions and 6 genes.
The model file names no subsystems; reactions are grouped by the subsystem or pathway that their identifiers have in BiGG, VMH, KEGG or MetaCyc, so a group may be only a fragment of its pathway.

1. Benzyl alcohol dehydrogenase, EC 1.1.1.90
   NAD+ + Benzyl alcohol ⇌ H+ + NADH + Benzaldehyde  (cytosol)
   Genes: WP_041318990.1

2. Benzaldehyde dehydrogenase, EC 1.2.1.29
   H2O + NAD+ + Benzaldehyde → 2 H+ + NADH + Benzoate  (cytosol)

3. Succinyl:benzoate CoA transferase
   4 H+ + Succinyl-CoA + Benzoate ⇌ Succinate + Benzoyl-CoA  (cytosol)
   Genes: WP_013827896.1

4. Benzylsuccinate CoA-transferase, EC 2.8.3.15
   Succinyl-CoA + Benzylsuccinate ⇌ Succinate + Benzylsuccinyl-CoA  (cytosol)
   Genes: WP_013830358.1 and WP_041318933.1

5. Succinyl:4-hydroxybenzoate CoA transferase
   4-Hydroxybenzoate + Succinyl-CoA ⇌ Succinate + 4 hydroxybenoyl CoA  (cytosol)
   Genes: WP_013827896.1

6. Benzylsuccinyl-CoA dehydrogenase
   FADH2 + E-Phenylitaconyl-CoA → FAD + Benzylsuccinyl-CoA  (cytosol)
   Genes: WP_013827645.1

7. Benzylsuccinate synthase, EC 4.1.99.11
   Fumarate + Toluene ⇌ Benzylsuccinate  (cytosol)

8. Phenylitaconyl-CoA hydratase, EC 4.2.1.-
   H2O + E-Phenylitaconyl-CoA ⇌ (Hydroxymethylphenyl)succinyl-CoA  (cytosol)
   Genes: WP_013830574.1

9. 2-[hydroxy(phenyl)methyl]-succinyl-CoA dehydrogenase
   NAD+ + (Hydroxymethylphenyl)succinyl-CoA ⇌ H+ + NADH + O-Succinylbenzoyl-CoA  (cytosol)

Subsystem: Aromatic Compound degradation